# Cell wall organisation > lignin > monolignol biosynthesis > hydroxycinnamoyl-CoA:quinate/shikimate O-hydroxycinnamoyltransferase (HCT)

Organism: Solanum tuberosum
Source: MapMan bin assignment (PLAZA 5.0)

Genes assigned to this bin (1):
- LOC102588095 (shikimate O-hydroxycinnamoyltransferase)

Identifier: 21.6.1.1
Parent bin: Cell wall organisation > lignin > monolignol biosynthesis
